Cell Envelope Biosynthesis in Moheibacter sediminis CGMCC 1 12708
Subsystem of EMBL GEMs Moheibacter sediminis CGMCC 1 12708, a genome-scale metabolic model of Moheibacter sediminis CGMCC 1 12708. It holds 114 reactions and 37 genes.
The model file names no subsystems; reactions are grouped by the subsystem or pathway that their identifiers have in BiGG, VMH, KEGG or MetaCyc, so a group may be only a fragment of its pathway.

reaction | equation | compartment | EC | gene rule | PMID
3-oxoacyl-[acyl-carrier-protein] reductase (n-C4:0) | Acetoacetyl-ACP + H+ + Nicotinamide adenine dinucleotide phosphate - reduced <-> (3R)-3-Hydroxyacyl-[acyl-carrier protein] + Nicotinamide adenine dinucleotide phosphate | cytosol | 1.1.1.100 | WP_084016437.1 or WP_084016583.1 | -
3-hydroxyacyl-[acyl-carrier-protein] dehydratase (n-C4:0) | (3R)-3-Hydroxyacyl-[acyl-carrier protein] -> But-2-enoyl-[acyl-carrier protein] + H2O | cytosol | 4.2.1.58 | - | -
Enoyl-[acyl-carrier-protein] reductase (NADH) (n-C4:0) | But-2-enoyl-[acyl-carrier protein] + H+ + Nicotinamide adenine dinucleotide - reduced -> Butyryl-ACP (n-C4:0ACP) + Nicotinamide adenine dinucleotide | cytosol | 2.3.1.- | WP_084017824.1 | -
3-oxoacyl-[acyl-carrier-protein] synthase (n-C6:0) | Butyryl-ACP (n-C4:0ACP) + H+ + Malonyl-[acyl-carrier protein] -> 3-Oxohexanoyl-[acyl-carrier protein] + Acyl carrier protein + CO2 | cytosol | 2.3.1.86 | WP_084015609.1 or WP_084015615.1 or WP_084015837.1 or WP_084017106.1 | -
3-oxoacyl-[acyl-carrier-protein] reductase (n-C6:0) | 3-Oxohexanoyl-[acyl-carrier protein] + H+ + Nicotinamide adenine dinucleotide phosphate - reduced <-> (R)-3-Hydroxyhexanoyl-[acyl-carrier protein] + Nicotinamide adenine dinucleotide phosphate | cytosol | 2.3.1.86 | WP_084016437.1 or WP_084016583.1 | -
3-hydroxyacyl-[acyl-carrier-protein] dehydratase (n-C6:0) | (R)-3-Hydroxyhexanoyl-[acyl-carrier protein] -> H2O + Trans-Hex-2-enoyl-[acyl-carrier protein] | cytosol | 4.2.1.59 | - | -
Enoyl-[acyl-carrier-protein] reductase (NADH) (n-C6:0) | H+ + Nicotinamide adenine dinucleotide - reduced + Trans-Hex-2-enoyl-[acyl-carrier protein] -> Hexanoyl-ACP (n-C6:0ACP) + Nicotinamide adenine dinucleotide | cytosol | 2.3.1.- | WP_084017824.1 | -
3-oxoacyl-[acyl-carrier-protein] synthase (n-C8:0) | H+ + Hexanoyl-ACP (n-C6:0ACP) + Malonyl-[acyl-carrier protein] -> 3-Oxooctanoyl-[acyl-carrier protein] + Acyl carrier protein + CO2 | cytosol | 2.3.1.86 | WP_084015609.1 or WP_084015615.1 or WP_084015837.1 or WP_084017106.1 | -
3-oxoacyl-[acyl-carrier-protein] reductase (n-C8:0) | 3-Oxooctanoyl-[acyl-carrier protein] + H+ + Nicotinamide adenine dinucleotide phosphate - reduced <-> (R)-3-Hydroxyoctanoyl-[acyl-carrier protein] + Nicotinamide adenine dinucleotide phosphate | cytosol | 2.3.1.86 | WP_084016437.1 or WP_084016583.1 | -
3-hydroxyacyl-[acyl-carrier-protein] dehydratase (n-C8:0) | (R)-3-Hydroxyoctanoyl-[acyl-carrier protein] -> H2O + Trans-Oct-2-enoyl-[acyl-carrier protein] | cytosol | 4.2.1.59 | - | -
Enoyl-[acyl-carrier-protein] reductase (NADH) (n-C8:0) | H+ + Nicotinamide adenine dinucleotide - reduced + Trans-Oct-2-enoyl-[acyl-carrier protein] -> Nicotinamide adenine dinucleotide + Octanoyl-ACP (n-C8:0ACP) | cytosol | 2.3.1.- | WP_084017824.1 | -
3-oxoacyl-[acyl-carrier-protein] synthase (n-C10:0) | H+ + Malonyl-[acyl-carrier protein] + Octanoyl-ACP (n-C8:0ACP) -> 3-Oxodecanoyl-[acyl-carrier protein] + Acyl carrier protein + CO2 | cytosol | 2.3.1.86 | WP_084015609.1 or WP_084015615.1 or WP_084015837.1 or WP_084017106.1 | -
3-oxoacyl-[acyl-carrier-protein] reductase (n-C10:0) | 3-Oxodecanoyl-[acyl-carrier protein] + H+ + Nicotinamide adenine dinucleotide phosphate - reduced <-> (R)-3-Hydroxydecanoyl-[acyl-carrier protein] + Nicotinamide adenine dinucleotide phosphate | cytosol | 2.3.1.86 | WP_084016437.1 or WP_084016583.1 | -
3-hydroxyacyl-[acyl-carrier-protein] dehydratase (n-C10:0) | (R)-3-Hydroxydecanoyl-[acyl-carrier protein] -> H2O + Trans-Dec-2-enoyl-[acyl-carrier protein] | cytosol | 4.2.1.59 | - | -
Enoyl-[acyl-carrier-protein] reductase (NADH) (n-C10:0) | H+ + Nicotinamide adenine dinucleotide - reduced + Trans-Dec-2-enoyl-[acyl-carrier protein] -> Decanoyl-ACP (n-C10:0ACP) + Nicotinamide adenine dinucleotide | cytosol | 2.3.1.- | WP_084017824.1 | -
3-oxoacyl-[acyl-carrier-protein] synthase (n-C12:0) | Decanoyl-ACP (n-C10:0ACP) + H+ + Malonyl-[acyl-carrier protein] -> 3-Oxododecanoyl-[acyl-carrier protein] + Acyl carrier protein + CO2 | cytosol | 2.3.1.86 | WP_084015609.1 or WP_084015615.1 or WP_084015837.1 or WP_084017106.1 | -
3-oxoacyl-[acyl-carrier-protein] reductase (n-C12:0) | 3-Oxododecanoyl-[acyl-carrier protein] + H+ + Nicotinamide adenine dinucleotide phosphate - reduced <-> (R)-3-Hydroxydodecanoyl-[acyl-carrier protein] + Nicotinamide adenine dinucleotide phosphate | cytosol | 2.3.1.86 | WP_084016437.1 or WP_084016583.1 | -
3-hydroxyacyl-[acyl-carrier-protein] dehydratase (n-C12:0) | (R)-3-Hydroxydodecanoyl-[acyl-carrier protein] -> H2O + Trans-Dodec-2-enoyl-[acyl-carrier protein] | cytosol | 4.2.1.59 | - | -
Enoyl-[acyl-carrier-protein] reductase (NADH) (n-C12:0) | H+ + Nicotinamide adenine dinucleotide - reduced + Trans-Dodec-2-enoyl-[acyl-carrier protein] -> Dodecanoyl-ACP (n-C12:0ACP) + Nicotinamide adenine dinucleotide | cytosol | 2.3.1.- | WP_084017824.1 | -
3-oxoacyl-[acyl-carrier-protein] synthase (n-C14:0) | Dodecanoyl-ACP (n-C12:0ACP) + H+ + Malonyl-[acyl-carrier protein] -> 3-Oxotetradecanoyl-[acyl-carrier protein] + Acyl carrier protein + CO2 | cytosol | 2.3.1.86 | WP_084015609.1 or WP_084015615.1 or WP_084015837.1 or WP_084017106.1 | -
3-oxoacyl-[acyl-carrier-protein] reductase (n-C14:0) | 3-Oxotetradecanoyl-[acyl-carrier protein] + H+ + Nicotinamide adenine dinucleotide phosphate - reduced <-> (R)-3-Hydroxytetradecanoyl-[acyl-carrier protein] + Nicotinamide adenine dinucleotide phosphate | cytosol | 2.3.1.86 | WP_084016437.1 or WP_084016583.1 | -
3-hydroxyacyl-[acyl-carrier-protein] dehydratase (n-C14:0) | (R)-3-Hydroxytetradecanoyl-[acyl-carrier protein] -> H2O + Trans-Tetradec-2-enoyl-[acyl-carrier protein] | cytosol | 4.2.1.59 | - | -
Enoyl-[acyl-carrier-protein] reductase (NADH) (n-C14:0) | H+ + Nicotinamide adenine dinucleotide - reduced + Trans-Tetradec-2-enoyl-[acyl-carrier protein] -> Myristoyl-ACP (n-C14:0ACP) + Nicotinamide adenine dinucleotide | cytosol | 2.3.1.- | WP_084017824.1 | -
3-oxoacyl-[acyl-carrier-protein] synthase (n-C16:0) | H+ + Malonyl-[acyl-carrier protein] + Myristoyl-ACP (n-C14:0ACP) -> 3-Oxohexadecanoyl-[acyl-carrier protein] + Acyl carrier protein + CO2 | cytosol | 2.3.1.86 | WP_084015609.1 or WP_084015615.1 or WP_084015837.1 or WP_084017106.1 | -
3-oxoacyl-[acyl-carrier-protein] reductase (n-C16:0) | 3-Oxohexadecanoyl-[acyl-carrier protein] + H+ + Nicotinamide adenine dinucleotide phosphate - reduced <-> R-3-hydroxypalmitoyl-[acyl-carrier protein] + Nicotinamide adenine dinucleotide phosphate | cytosol | 2.3.1.86 | WP_084016437.1 or WP_084016583.1 | -
3-hydroxyacyl-[acyl-carrier-protein] dehydratase (n-C16:0) | R-3-hydroxypalmitoyl-[acyl-carrier protein] -> H2O + Trans-Hexadec-2-enoyl-[acyl-carrier protein] | cytosol | 4.2.1.59 | - | -
Enoyl-[acyl-carrier-protein] reductase (NADH) (n-C16:0) | H+ + Nicotinamide adenine dinucleotide - reduced + Trans-Hexadec-2-enoyl-[acyl-carrier protein] -> Nicotinamide adenine dinucleotide + Palmitoyl-ACP (n-C16:0ACP) | cytosol | 1.3.1.9 | WP_084017824.1 | -
3-oxoacyl-[acyl-carrier-protein] synthase (n-C18:0) | H+ + Malonyl-[acyl-carrier protein] + Palmitoyl-ACP (n-C16:0ACP) -> 3-Oxooctadecanoyl-[acyl-carrier protein] + Acyl carrier protein + CO2 | cytosol | 2.3.1.41 | WP_084015609.1 or WP_084015615.1 or WP_084015837.1 or WP_084017106.1 | -
3-oxoacyl-[acyl-carrier-protein] reductase (n-C18:0) | 3-Oxooctadecanoyl-[acyl-carrier protein] + H+ + Nicotinamide adenine dinucleotide phosphate - reduced <-> (R)-3-Hydroxyoctadecanoyl-[acyl-carrier protein] + Nicotinamide adenine dinucleotide phosphate | cytosol | 1.1.1.100 | WP_084016437.1 or WP_084016583.1 | -
3-hydroxyacyl-[acyl-carrier-protein] dehydratase (n-C18:0) | (R)-3-Hydroxyoctadecanoyl-[acyl-carrier protein] -> H2O + Trans-octadec-2-enoyl-[acyl-carrier protein] | cytosol | 4.2.1.61 | - | -
Enoyl-[acyl-carrier-protein] reductase (NADH) (n-C18:0) | H+ + Nicotinamide adenine dinucleotide - reduced + Trans-octadec-2-enoyl-[acyl-carrier protein] -> Nicotinamide adenine dinucleotide + Octadecanoyl-ACP (n-C18:0ACP) | cytosol | 1.3.1.9 | WP_084017824.1 | -
Enoyl-[acyl-carrier-protein] reductase (NADPH) (n-C18:0) | H+ + Nicotinamide adenine dinucleotide phosphate - reduced + Trans-octadec-2-enoyl-[acyl-carrier protein] -> Nicotinamide adenine dinucleotide phosphate + Octadecanoyl-ACP (n-C18:0ACP) | cytosol | 1.3.1.10 | WP_084017824.1 | -
Acyl-[acyl-carrier-protein] synthetase (n-C14:0) | Acyl carrier protein + ATP + Tetradecanoate (n-C14:0) -> AMP + Myristoyl-ACP (n-C14:0ACP) + Diphosphate | cytosol | 6.2.1.20 | - | -
Fatty-acyl-ACP hydrolase | H2O + Myristoyl-ACP (n-C14:0ACP) -> Acyl carrier protein + H+ + Tetradecanoate (n-C14:0) | cytosol | 3.1.2.14 | WP_084017187.1 | -
Acyl-[acyl-carrier-protein] synthetase  (n-C14:1) | Acyl carrier protein + ATP + Tetradecenoate (n-C14:1) -> AMP + Diphosphate + Cis-tetradec-7-enoyl-[acyl-carrier protein] (n-C14:1) | cytosol | 6.2.1.20 | - | -
3-oxoacyl-[acyl-carrier-protein] synthase (n-C16:1) | H+ + Malonyl-[acyl-carrier protein] + Cis-tetradec-7-enoyl-[acyl-carrier protein] (n-C14:1) -> 3-oxo-cis-palm-9-eoyl-[acyl-carrier protein] + Acyl carrier protein + CO2 | cytosol | 2.3.1.41 | WP_084015609.1 or WP_084015615.1 or WP_084015837.1 or WP_084017106.1 | -
3-oxoacyl-[acyl-carrier-protein] reductase (n-C16:1) | 3-oxo-cis-palm-9-eoyl-[acyl-carrier protein] + H+ + Nicotinamide adenine dinucleotide phosphate - reduced -> (R)-3-hydroxy-cis-palm-9-eoyl-[acyl-carrier protein] + Nicotinamide adenine dinucleotide phosphate | cytosol | 1.1.1.100 | WP_084016437.1 or WP_084016583.1 | -
3-hydroxyacyl-[acyl-carrier-protein] dehydratase (n-C16:1) | (R)-3-hydroxy-cis-palm-9-eoyl-[acyl-carrier protein] -> H2O + Trans-3-cis-9-palmitoleoyl-[acyl-carrier protein] | cytosol | 4.2.1.61 | - | -
Enoyl-[acyl-carrier-protein] reductase (NADH) (n-C16:1) | H+ + Nicotinamide adenine dinucleotide - reduced + Trans-3-cis-9-palmitoleoyl-[acyl-carrier protein] -> Cis-hexadec-9-enoyl-[acyl-carrier protein] (n-C16:1) + Nicotinamide adenine dinucleotide | cytosol | 1.3.1.9 | WP_084017824.1 | -
3-oxoacyl-[acyl-carrier-protein] synthase (n-C18:1) | H+ + Cis-hexadec-9-enoyl-[acyl-carrier protein] (n-C16:1) + Malonyl-[acyl-carrier protein] -> 3-oxo-cis-vacc-11-enoyl-[acyl-carrier protein] + Acyl carrier protein + CO2 | cytosol | 2.3.1.179 | WP_084015609.1 or WP_084015837.1 or WP_084017106.1 | -
3-oxoacyl-[acyl-carrier-protein] reductase (n-C18:1) | 3-oxo-cis-vacc-11-enoyl-[acyl-carrier protein] + H+ + Nicotinamide adenine dinucleotide phosphate - reduced -> (R)-3-hydroxy-cis-vacc-11-enoyl-[acyl-carrier protein] + Nicotinamide adenine dinucleotide phosphate | cytosol | 1.1.1.100 | WP_084016437.1 or WP_084016583.1 | -
3-hydroxyacyl-[acyl-carrier-protein] dehydratase (n-C18:1) | (R)-3-hydroxy-cis-vacc-11-enoyl-[acyl-carrier protein] -> H2O + Trans-3-cis-11-vacceoyl-[acyl-carrier protein] | cytosol | 4.2.1.61 | - | -
Enoyl-[acyl-carrier-protein] reductase (NADH) (n-C18:1) | H+ + Nicotinamide adenine dinucleotide - reduced + Trans-3-cis-11-vacceoyl-[acyl-carrier protein] -> Nicotinamide adenine dinucleotide + Cis-octadec-11-enoyl-[acyl-carrier protein] (n-C18:1) | cytosol | 1.3.1.9 | WP_084017824.1 | -
Enoyl-[acyl-carrier-protein] reductase (NADPH) (n-C18:1) | H+ + Nicotinamide adenine dinucleotide phosphate - reduced + Trans-3-cis-11-vacceoyl-[acyl-carrier protein] -> Nicotinamide adenine dinucleotide phosphate + Cis-octadec-11-enoyl-[acyl-carrier protein] (n-C18:1) | cytosol | 1.3.1.10 | WP_084017824.1 | -
Acyl-[acyl-carrier-protein] synthetase  (n-C16:1) | Acyl carrier protein + ATP + Hexadecenoate (n-C16:1) -> AMP + Cis-hexadec-9-enoyl-[acyl-carrier protein] (n-C16:1) + Diphosphate | cytosol | - | - | -
Fatty-acyl-ACP hydrolase | H2O + Cis-hexadec-9-enoyl-[acyl-carrier protein] (n-C16:1) -> Acyl carrier protein + H+ + Hexadecenoate (n-C16:1) | cytosol | 3.1.2.14 | WP_084017187.1 | -
Acyl-[acyl-carrier-protein] synthetase  (n-C12:0) | Acyl carrier protein + ATP + Dodecanoate (n-C12:0) -> AMP + Dodecanoyl-ACP (n-C12:0ACP) + Diphosphate | cytosol | 6.2.1. | - | -
Fatty-acyl-ACP hydrolase | Dodecanoyl-ACP (n-C12:0ACP) + H2O -> Acyl carrier protein + Dodecanoate (n-C12:0) + H+ | cytosol | 3.1.2.21 | WP_084017187.1 | -
Acyl-[acyl-carrier-protein] synthetase  (n-C10:0) | Acyl carrier protein + ATP + Decanoate (n-C10:0) -> AMP + Decanoyl-ACP (n-C10:0ACP) + Diphosphate | cytosol | 6.2.1.20 | - | -
Fatty-acyl-ACP hydrolase | Decanoyl-ACP (n-C10:0ACP) + H2O -> Acyl carrier protein + Decanoate (n-C10:0) + H+ | cytosol | 3.1.2.21 | WP_084017187.1 | -
Acyl-[acyl-carrier-protein] synthetase  (n-C8:0) | Acyl carrier protein + ATP + Octanoate (n-C8:0) -> AMP + Octanoyl-ACP (n-C8:0ACP) + Diphosphate | cytosol | 6.2.1. | - | -
Fatty-acyl-ACP hydrolase | H2O + Octanoyl-ACP (n-C8:0ACP) -> Acyl carrier protein + H+ + Octanoate (n-C8:0) | cytosol | 3.1.2.21 | WP_084017187.1 | -
Enoyl-[acyl-carrier-protein] reductase (NADPH) (n-C16:1) | H+ + Nicotinamide adenine dinucleotide phosphate - reduced + Trans-3-cis-9-palmitoleoyl-[acyl-carrier protein] -> Cis-hexadec-9-enoyl-[acyl-carrier protein] (n-C16:1) + Nicotinamide adenine dinucleotide phosphate | cytosol | 1.3.1.10 | WP_084017824.1 | -
Fatty-acyl-ACP hydrolase | H2O + Cis-tetradec-7-enoyl-[acyl-carrier protein] (n-C14:1) -> Acyl carrier protein + H+ + Tetradecenoate (n-C14:1) | cytosol | 3.1.2.14 | WP_084017187.1 | -
Fatty-acyl-ACP hydrolase | H2O + Palmitoyl-ACP (n-C16:0ACP) -> Acyl carrier protein + H+ + Hexadecanoate (n-C16:0) | cytosol | 3.1.2.14 | WP_084017187.1 | -
Enoyl-[acyl-carrier-protein] reductase (NADPH) (n-C16:0) | H+ + Nicotinamide adenine dinucleotide phosphate - reduced + Trans-Hexadec-2-enoyl-[acyl-carrier protein] -> Nicotinamide adenine dinucleotide phosphate + Palmitoyl-ACP (n-C16:0ACP) | cytosol | 1.3.1.10 | WP_084017824.1 | -
Enoyl-[acyl-carrier-protein] reductase (NADPH) (n-C14:0) | H+ + Nicotinamide adenine dinucleotide phosphate - reduced + Trans-Tetradec-2-enoyl-[acyl-carrier protein] -> Myristoyl-ACP (n-C14:0ACP) + Nicotinamide adenine dinucleotide phosphate | cytosol | 2.3.1.86 | WP_084017824.1 | -
Enoyl-[acyl-carrier-protein] reductase (NADPH) (n-C12:0) | H+ + Nicotinamide adenine dinucleotide phosphate - reduced + Trans-Dodec-2-enoyl-[acyl-carrier protein] -> Dodecanoyl-ACP (n-C12:0ACP) + Nicotinamide adenine dinucleotide phosphate | cytosol | 2.3.1.86 | WP_084017824.1 | -
Enoyl-[acyl-carrier-protein] reductase (NADPH) (n-C10:0) | H+ + Nicotinamide adenine dinucleotide phosphate - reduced + Trans-Dec-2-enoyl-[acyl-carrier protein] -> Decanoyl-ACP (n-C10:0ACP) + Nicotinamide adenine dinucleotide phosphate | cytosol | 2.3.1.86 | WP_084017824.1 | -
Trans-2-decenoyl-ACP isomerase | Trans-Dec-2-enoyl-[acyl-carrier protein] <-> Cis-dec-3-enoyl-[acyl-carrier protein] (n-C10:1) | cytosol | - | - | -
3-oxoacyl-[acyl-carrier-protein] synthase (n-C12:1) | Cis-dec-3-enoyl-[acyl-carrier protein] (n-C10:1) + H+ + Malonyl-[acyl-carrier protein] -> 3-oxo-cis-dodec-5-enoyl-[acyl-carrier protein] + Acyl carrier protein + CO2 | cytosol | 2.3.1.41 | WP_084015609.1 or WP_084015615.1 or WP_084015837.1 or WP_084017106.1 | -
3-oxoacyl-[acyl-carrier-protein] reductase (n-C12:1) | 3-oxo-cis-dodec-5-enoyl-[acyl-carrier protein] + H+ + Nicotinamide adenine dinucleotide phosphate - reduced -> (R)-3-hydroxy-cis-dodec-5-enoyl-[acyl-carrier protein] + Nicotinamide adenine dinucleotide phosphate | cytosol | 1.1.1.100 | WP_084016437.1 or WP_084016583.1 | -
3-hydroxyacyl-[acyl-carrier-protein] dehydratase (n-C12:1) | (R)-3-hydroxy-cis-dodec-5-enoyl-[acyl-carrier protein] -> H2O + Trans-3-cis-5-dodecenoyl-[acyl-carrier protein] | cytosol | 4.2.1.61 | - | -
Enoyl-[acyl-carrier-protein] reductase (NADH) (n-C12:1) | H+ + Nicotinamide adenine dinucleotide - reduced + Trans-3-cis-5-dodecenoyl-[acyl-carrier protein] -> Cis-dodec-5-enoyl-[acyl-carrier protein] (n-C12:1) + Nicotinamide adenine dinucleotide | cytosol | 1.3.1.9 | WP_084017824.1 | -
3-oxoacyl-[acyl-carrier-protein] synthase (n-C14:1) | Cis-dodec-5-enoyl-[acyl-carrier protein] (n-C12:1) + H+ + Malonyl-[acyl-carrier protein] -> 3-oxo-cis-myristol-7-eoyl-[acyl-carrier protein] + Acyl carrier protein + CO2 | cytosol | 2.3.1.41 | WP_084015609.1 or WP_084015615.1 or WP_084015837.1 or WP_084017106.1 | -
3-oxoacyl-[acyl-carrier-protein] reductase (n-C14:1) | 3-oxo-cis-myristol-7-eoyl-[acyl-carrier protein] + H+ + Nicotinamide adenine dinucleotide phosphate - reduced -> (R)-3-hydroxy-cis-myristol-7-eoyl-[acyl-carrier protein] + Nicotinamide adenine dinucleotide phosphate | cytosol | 1.1.1.100 | WP_084016437.1 or WP_084016583.1 | -
3-hydroxyacyl-[acyl-carrier-protein] dehydratase (n-C14:1) | (R)-3-hydroxy-cis-myristol-7-eoyl-[acyl-carrier protein] -> H2O + Trans-3-cis-7-myristoleoyl-[acyl-carrier protein] | cytosol | 4.2.1.61 | - | -
Enoyl-[acyl-carrier-protein] reductase (NADH) (n-C14:1) | H+ + Nicotinamide adenine dinucleotide - reduced + Trans-3-cis-7-myristoleoyl-[acyl-carrier protein] -> Nicotinamide adenine dinucleotide + Cis-tetradec-7-enoyl-[acyl-carrier protein] (n-C14:1) | cytosol | 1.3.1.9 | WP_084017824.1 | -
Enoyl-[acyl-carrier-protein] reductase (NADPH) (n-C14:1) | H+ + Nicotinamide adenine dinucleotide phosphate - reduced + Trans-3-cis-7-myristoleoyl-[acyl-carrier protein] -> Nicotinamide adenine dinucleotide phosphate + Cis-tetradec-7-enoyl-[acyl-carrier protein] (n-C14:1) | cytosol | 1.3.1.10 | WP_084017824.1 | -
Enoyl-[acyl-carrier-protein] reductase (NADPH) (n-C12:1) | H+ + Nicotinamide adenine dinucleotide phosphate - reduced + Trans-3-cis-5-dodecenoyl-[acyl-carrier protein] -> Cis-dodec-5-enoyl-[acyl-carrier protein] (n-C12:1) + Nicotinamide adenine dinucleotide phosphate | cytosol | 1.3.1.10 | WP_084017824.1 | -
Enoyl-[acyl-carrier-protein] reductase (NADPH) (n-C8:0) | H+ + Nicotinamide adenine dinucleotide phosphate - reduced + Trans-Oct-2-enoyl-[acyl-carrier protein] -> Nicotinamide adenine dinucleotide phosphate + Octanoyl-ACP (n-C8:0ACP) | cytosol | 2.3.1.86 | WP_084017824.1 | -
Enoyl-[acyl-carrier-protein] reductase (NADPH) (n-C6:0) | H+ + Nicotinamide adenine dinucleotide phosphate - reduced + Trans-Hex-2-enoyl-[acyl-carrier protein] -> Hexanoyl-ACP (n-C6:0ACP) + Nicotinamide adenine dinucleotide phosphate | cytosol | 2.3.1.86 | WP_084017824.1 | -
Enoyl-[acyl-carrier-protein] reductase (NADPH) (n-C4:0) | But-2-enoyl-[acyl-carrier protein] + H+ + Nicotinamide adenine dinucleotide phosphate - reduced -> Butyryl-ACP (n-C4:0ACP) + Nicotinamide adenine dinucleotide phosphate | cytosol | 2.3.1.86 | WP_084017824.1 | -
D-alanine-D-alanine ligase (reversible) | 2 D-Alanine + ATP <-> ADP + D-Alanyl-D-alanine + H+ + Phosphate | cytosol | 6.3.2.4 | WP_084017967.1 | -
UDP-N-acetylmuramoyl-L-alanyl-D-glutamyl-meso-2,6-diaminopimeloyl-D-alanyl-D-alanine synthetase | D-Alanyl-D-alanine + ATP + UDP-N-acetylmuramoyl-L-alanyl-D-gamma-glutamyl-meso-2,6-diaminopimelate -> ADP + H+ + Phosphate + UDP-N-acetylmuramoyl-L-alanyl-D-glutamyl-meso-2,6-diaminopimeloyl-D-alanyl-D-alanine | cytosol | 6.3.2.10 | WP_084016706.1 | -
Phospho-N-acetylmuramoyl-pentapeptide-transferase (meso-2,6-diaminopimelate) | Undecaprenyl phosphate + UDP-N-acetylmuramoyl-L-alanyl-D-glutamyl-meso-2,6-diaminopimeloyl-D-alanyl-D-alanine -> Undecaprenyl-diphospho-N-acetylmuramoyl-L-alanyl-D-glutamyl-meso-2,6-diaminopimeloyl-D-alanyl-D-alanine + UMP | cytosol | 2.7.8.13 | WP_084018715.1 | -
UDP-N-acetylglucosamine-N-acetylmuramyl-(pentapeptide)pyrophosphoryl-undecaprenol N-acetylglucosamine transferase | UDP-N-acetyl-D-glucosamine + Undecaprenyl-diphospho-N-acetylmuramoyl-L-alanyl-D-glutamyl-meso-2,6-diaminopimeloyl-D-alanyl-D-alanine -> H+ + Undecaprenyl-diphospho-N-acetylmuramoyl-(N-acetylglucosamine)-L-ala-D-glu-meso-2,6-diaminopimeloyl-D-ala-D-ala + UDP | cytosol | 2.4.1.227 | WP_084018706.1 | -
Fatty-acid-CoA thioesterase (decanoate) | Decanoyl-CoA (n-C10:0CoA) + H2O -> Coenzyme A + Decanoate (n-C10:0) + H+ | cytosol | 3.1.2.2 | WP_084017406.1 | -
Fatty-acid-CoA thioesterase (dodecanoate) | Dodecanoyl-CoA (n-C12:0CoA) + H2O -> Coenzyme A + Dodecanoate (n-C12:0) + H+ | cytosol | 3.1.2.2 | WP_084017406.1 | -
Fatty-acid-CoA thioesterase (tetradecanoate) | H2O + Tetradecanoyl-CoA (n-C14:0CoA) -> Coenzyme A + H+ + Tetradecanoate (n-C14:0) | cytosol | 3.1.2.2 | WP_084015677.1 or WP_084017406.1 | -
Fatty-acid-CoA thioesterase (hexadecanoate) | H2O + Palmitoyl-CoA (n-C16:0CoA) -> Coenzyme A + H+ + Hexadecanoate (n-C16:0) | cytosol | 3.1.2.22 | WP_084015677.1 or WP_084017406.1 | -
Fatty-acid-CoA thioesterase (octadecenoate) | H2O + Octadecenoyl-CoA (n-C18:1CoA) -> Coenzyme A + H+ + Octadecenoate (n-C18:1) | cytosol | - | WP_084017406.1 | -
Fatty-acid-CoA thioesterase (hexanoate) | H2O + Hexanoyl-CoA (n-C6:0CoA) -> Coenzyme A + H+ + Hexanoate (n-C6:0) | cytosol | - | WP_084017406.1 | -
Fatty-acid-CoA thioesterase (octanoate) | H2O + Octanoyl-CoA (n-C8:0CoA) -> Coenzyme A + H+ + Octanoate (n-C8:0) | cytosol | - | WP_084017406.1 | -
Fatty-acid-CoA ligase (tetradecenoate transport via vectoral Co-A coupling) | ATP [cytosol] + Coenzyme A [cytosol] + H+ [periplasm] + Tetradecenoate (n-C14:1) [periplasm] -> AMP [cytosol] + H+ [cytosol] + Diphosphate [cytosol] + Tetradecenoyl-CoA (n-C14:1CoA) [cytosol] | several | - | - | -
Fatty-acid-CoA thioesterase (tetradecenoate) | H2O + Tetradecenoyl-CoA (n-C14:1CoA) -> Coenzyme A + H+ + Tetradecenoate (n-C14:1) | cytosol | - | WP_084017406.1 | -
Fatty-acid-CoA ligase (hexadecenoate transport via vectoral Co-A coupling) | ATP [cytosol] + Coenzyme A [cytosol] + H+ [periplasm] + Hexadecenoate (n-C16:1) [periplasm] -> AMP [cytosol] + H+ [cytosol] + Hexadecenoyl-CoA (n-C16:1CoA) [cytosol] + Diphosphate [cytosol] | several | - | - | -
Fatty-acid-CoA thioesterase (hexadecenoate) | H2O + Hexadecenoyl-CoA (n-C16:1CoA) -> Coenzyme A + H+ + Hexadecenoate (n-C16:1) | cytosol | - | WP_084015677.1 or WP_084017406.1 | -
Fatty-acid-CoA ligase (octadecanoate transport via vectoral Co-A coupling) | ATP [cytosol] + Coenzyme A [cytosol] + H+ [periplasm] + Octadecanoate (n-C18:0) [periplasm] -> AMP [cytosol] + H+ [cytosol] + Diphosphate [cytosol] + Stearoyl-CoA (n-C18:0CoA) [cytosol] | several | - | - | -
Fatty-acid-CoA thioesterase (octadecanoate) | H2O + Stearoyl-CoA (n-C18:0CoA) -> Coenzyme A + H+ + Octadecanoate (n-C18:0) | cytosol | 3.1.2.2 | WP_084017406.1 | -
Glucosamine-1-phosphate N-acetyltransferase | Acetyl-CoA + D-Glucosamine 1-phosphate -> N-Acetyl-D-glucosamine 1-phosphate + Coenzyme A + H+ | cytosol | 2.3.1.157 | WP_084016261.1 | -
UDP-N-acetylglucosamine diphosphorylase | N-Acetyl-D-glucosamine 1-phosphate + H+ + UTP -> Diphosphate + UDP-N-acetyl-D-glucosamine | cytosol | 2.7.7.23 | WP_084016261.1 | -
UDP-N-acetylglucosamine:undecaprenylphosphate N-acetylglucosamine -1-phosphate transferase | UDP-N-acetyl-D-glucosamine + Undecaprenyl phosphate -> UMP + Undecaprenyl diphospho N-acetyl-glucosamine | cytosol | - | WP_084017183.1 | -
UDP-N-acetylglucosamine 1-carboxyvinyltransferase | Phosphoenolpyruvate + UDP-N-acetyl-D-glucosamine -> Phosphate + UDP-N-acetyl-3-O-(1-carboxyvinyl)-D-glucosamine | cytosol | 2.5.1.7 | WP_084017496.1 or WP_084017738.1 | -
UDP-N-acetylenolpyruvoylglucosamine reductase | H+ + Nicotinamide adenine dinucleotide phosphate - reduced + UDP-N-acetyl-3-O-(1-carboxyvinyl)-D-glucosamine -> Nicotinamide adenine dinucleotide phosphate + UDP-N-acetylmuramate | cytosol | 1.3.1.98 | WP_084017010.1 or WP_084017499.1 | -
UDP-N-acetylmuramoyl-L-alanine synthetase | L-Alanine + ATP + UDP-N-acetylmuramate -> ADP + H+ + Phosphate + UDP-N-acetylmuramoyl-L-alanine | cytosol | 6.3.2.8 | WP_084018702.1 | -
UDP-N-acetylmuramoyl-L-alanyl-D-glutamate synthetase | ATP + D-Glutamate + UDP-N-acetylmuramoyl-L-alanine -> ADP + H+ + Phosphate + UDP-N-acetylmuramoyl-L-alanyl-D-glutamate | cytosol | 6.3.2.9 | WP_084018712.1 | -
UDP-N-acetylmuramoyl-L-alanyl-D-glutamyl-meso-2,6-diaminopimelate synthetase | Meso-2,6-Diaminoheptanedioate + ATP + UDP-N-acetylmuramoyl-L-alanyl-D-glutamate -> ADP + H+ + Phosphate + UDP-N-acetylmuramoyl-L-alanyl-D-gamma-glutamyl-meso-2,6-diaminopimelate | cytosol | 6.3.2.13 | WP_084018718.1 | -
Glucose-1-phosphate thymidylyltransferase | DTTP + D-Glucose 1-phosphate + H+ -> DTDPglucose + Diphosphate | cytosol | 2.7.7.24 | WP_084018217.1 | -
DTDPglucose 4,6-dehydratase | DTDPglucose -> DTDP-4-dehydro-6-deoxy-D-glucose + H2O | cytosol | 4.2.1.46 | WP_084015991.1 or WP_084018020.1 or WP_084018214.1 | -
DTDP-4-dehydrorhamnose 3,5-epimerase | DTDP-4-dehydro-6-deoxy-D-glucose -> DTDP-4-dehydro-6-deoxy-L-mannose | cytosol | 5.1.3.13 | WP_084015419.1 | -
DTDP-4-dehydrorhamnose reductase | DTDP-4-dehydro-6-deoxy-L-mannose + H+ + Nicotinamide adenine dinucleotide phosphate - reduced -> DTDP-L-rhamnose + Nicotinamide adenine dinucleotide phosphate | cytosol | 1.1.1.133 | WP_084015420.1 | -
UTP-glucose-1-phosphate uridylyltransferase (irreversible) | D-Glucose 1-phosphate + H+ + UTP -> Diphosphate + UDPglucose | cytosol | 2.7.7.9 | WP_084015386.1 | -
UDPglucose 6-dehydrogenase | H2O + 2 Nicotinamide adenine dinucleotide + UDPglucose -> 3 H+ + 2 Nicotinamide adenine dinucleotide - reduced + UDP-D-glucuronate | cytosol | 1.1.1.22 | WP_084019076.1 | -
Glutamine-fructose-6-phosphate transaminase | D-Fructose 6-phosphate + L-Glutamine -> D-Glucosamine 6-phosphate + L-Glutamate | cytosol | 2.6.1.16 | WP_084015339.1 | -
Phosphoglucosamine mutase | D-Glucosamine 1-phosphate <-> D-Glucosamine 6-phosphate | cytosol | 5.4.2.10 | - | -
Glutamate racemase | D-Glutamate <-> L-Glutamate | cytosol | 5.1.1.3 | WP_084017085.1 | -
Undecaprenyl-diphosphatase | H2O + Undecaprenyl diphosphate -> H+ + Phosphate + Undecaprenyl phosphate | cytosol | - | WP_084017422.1 | -
Undecaprenyl phosphate 4-amino-4-deoxy L-arabinose synthase | Undecaprenyl phosphate + Uridine 5''-diphospho-{beta}-4-deoxy-4-amino-L-arabinose -> Undecaprenyl phosphate-4-amino-4-deoxy-L-arabinose + UDP | cytosol | - | WP_084016643.1 | -
Undecaprenyl-diphosphatase (periplasm) | H2O + Undecaprenyl diphosphate -> H+ + Phosphate + Undecaprenyl phosphate | extracellular space | - | WP_084017422.1 | -
Undecaprenyl-diphosphatase (periplasm) | H2O + Undecaprenyl diphosphate -> H+ + Phosphate + Undecaprenyl phosphate | periplasm | - | WP_084017422.1 | -
UDPgalactopyranose mutase | UDPgalactose -> UDP-D-galacto-1,4-furanose | cytosol | 5.4.99.9 | - | -
GDP-mannose phyrophosphatase | GDP-D-mannose + H2O -> GMP + 2 H+ + D-Mannose 1-phosphate | cytosol | 3.6.1.21 | - | -
Mannose-1-phosphate guanylyltransferase (GDP) | GDP + H+ + D-Mannose 1-phosphate -> GDP-D-mannose + Phosphate | cytosol | 2.7.7.22 | WP_084015233.1 or WP_084016695.1 | -